Glycerol degradation via glycerol kinase pathway in Manacus vitellinus

Class: Polyol metabolism. Proteins placed by automatic annotation (unreviewed entries).

Other members. Genes: N305_11346 (A0A093PKS8), N305_05282 (A0A093QK81)
